Folate biosynthesis - Candidatus Nanopelagicus limnae
KEGG pathway abam00790
Organism: Candidatus Nanopelagicus limnae (Prokaryotes > Bacteria > Actinomycetota > Nanopelagicus)
Derived from the reference map by orthology, which does not show that the pathway is active here.
Class: Metabolism > Metabolism of cofactors and vitamins

Tetrahydrofolate biosynthesis, GTP => THF (module M00126, partly present):
(1) GTP => Formamidopyrimidine nucleoside triphosphate. GTP + H2O <=> Formamidopyrimidine nucleoside triphosphate (R00428, EC 3.5.4.16). Catalysed by GTP cyclohydrolase IA: folE (B1s21122_00435).
(2) Formamidopyrimidine nucleoside triphosphate => 2,5-Diaminopyrimidine nucleoside triphosphate. Formamidopyrimidine nucleoside triphosphate + H2O <=> 2,5-Diaminopyrimidine nucleoside triphosphate + Formate (R05046, EC 3.5.4.16). Catalysed by GTP cyclohydrolase IA: folE.
(3) 2,5-Diaminopyrimidine nucleoside triphosphate <=> 2,5-Diamino-6-(5'-triphosphoryl-3',4'-trihydroxy-2'-oxopentyl)-amino-4-oxopyrimidine (R05048, EC 3.5.4.16). Catalysed by GTP cyclohydrolase IA: folE.
(4) 2,5-Diamino-6-(5'-triphosphoryl-3',4'-trihydroxy-2'-oxopentyl)-amino-4-oxopyrimidine => 7,8-Dihydroneopterin 3'-triphosphate. 7,8-Dihydroneopterin 3'-triphosphate + H2O <=> 2,5-Diamino-6-(5'-triphosphoryl-3',4'-trihydroxy-2'-oxopentyl)-amino-4-oxopyrimidine (R04639, EC 3.5.4.16). Catalysed by GTP cyclohydrolase IA: folE.
(5) 7,8-Dihydroneopterin 3'-triphosphate => Dihydroneopterin phosphate. Reaction R04638. No gene is listed for this step.
(6) Dihydroneopterin phosphate => 7,8-Dihydroneopterin. Reaction R04621. No gene is listed for this step.
(7) 7,8-Dihydroneopterin => 6-(Hydroxymethyl)-7,8-dihydropterin. 7,8-Dihydroneopterin <=> Glycolaldehyde + 6-(Hydroxymethyl)-7,8-dihydropterin (R03504, EC 4.1.2.25). Catalysed by 7,8-dihydroneopterin aldolase/epimerase/oxygenase: folB (B1s21122_00445).
(8) 6-(Hydroxymethyl)-7,8-dihydropterin => 6-Hydroxymethyl-7,8-dihydropterin diphosphate. ATP + 6-(Hydroxymethyl)-7,8-dihydropterin <=> AMP + 6-Hydroxymethyl-7,8-dihydropterin diphosphate (R03503, EC 2.7.6.3). Catalysed by 2-amino-4-hydroxy-6-hydroxymethyldihydropteridine diphosphokinase: folK (B1s21122_00450).
(9) From the product of step 7: 6-(Hydroxymethyl)-7,8-dihydropterin => Dihydropteroate. 6-(Hydroxymethyl)-7,8-dihydropterin + 4-Aminobenzoate <=> Dihydropteroate + H2O (R03066, EC 2.5.1.15). Catalysed by dihydropteroate synthase: folP (B1s21122_00440).
(10) From the product of step 8: 6-Hydroxymethyl-7,8-dihydropterin diphosphate => Dihydropteroate. 6-Hydroxymethyl-7,8-dihydropterin diphosphate + 4-Aminobenzoate <=> Diphosphate + Dihydropteroate (R03067, EC 2.5.1.15). Catalysed by dihydropteroate synthase: folP.
(11) Dihydropteroate => Dihydrofolate. ATP + Dihydropteroate + L-Glutamate <=> ADP + Orthophosphate + Dihydrofolate (R02237, EC 6.3.2.12, 6.3.2.17). Catalysed by dihydrofolate synthase / folylpolyglutamate synthase: B1s21122_04645.
(12) Dihydrofolate <=> Tetrahydrofolate. Reaction R00936 or R00939. No gene is listed for this step.

Further reactions:
Adenylated molybdopterin => Molybdoenzyme molybdenum cofactor. Adenylated molybdopterin + Molybdate <=> Molybdoenzyme molybdenum cofactor + AMP + H2O (R09735, EC 2.10.1.1). Catalysed by molybdopterin molybdotransferase: B1s21122_05585.
7,8-Dihydroneopterin => 7,8-Dihydroxanthopterin. 7,8-Dihydroneopterin + Oxygen <=> 7,8-Dihydroxanthopterin + Formate + Glycolaldehyde (R11037, EC 1.13.11.81). Catalysed by 7,8-dihydroneopterin aldolase/epimerase/oxygenase: folB.
7,8-Dihydroneopterin <=> 7,8-Dihydromonapterin (R11073, EC 5.1.99.8). Catalysed by 7,8-dihydroneopterin aldolase/epimerase/oxygenase: folB.
Tetrahydrofolate <=> THF-L-glutamate. ATP + Tetrahydrofolate + L-Glutamate <=> ADP + Orthophosphate + THF-L-glutamate (R00942, EC 6.3.2.17). Catalysed by dihydrofolate synthase / folylpolyglutamate synthase: B1s21122_04645.
Chorismate => 4-Amino-4-deoxychorismate. Chorismate + L-Glutamine <=> 4-Amino-4-deoxychorismate + L-Glutamate (R01716, EC 2.6.1.85). Catalysed by para-aminobenzoate synthetase component II: B1s21122_00060; para-aminobenzoate synthetase component I: B1s21122_02935.
THF-polyglutamate <=> THF-polyglutamate. ATP + THF-polyglutamate(n) + L-Glutamate <=> ADP + Orthophosphate + THF-polyglutamate(n+1) (R04241, EC 6.3.2.17). Catalysed by dihydrofolate synthase / folylpolyglutamate synthase: B1s21122_04645.
